Organism: Mus musculus (translated from human by orthology)
Evidence: text mining, prediction, high-throughput screens or automatic expansion of pathway diagrams; not curated as such by hand

Text-mined or predicted regulation:
Transcription factors without a cited paper, each regulates transcription of [this gene product]: Cebpa, Egr1, Esr1, Ets1, Fos [PAZAR, DoRothEA confidence D]

Target: Trmt10b
Identifier: Q9D075
Protein name: tRNA methyltransferase 10 homolog B